Organism: Coffea canephora. Proteins placed by automatic annotation (unreviewed entries).

Sub-pathway: (S)-tetrahydrodipicolinate from L-aspartate
Step 1 of 4: aspartate kinase (EC 2.7.2.4). Genes: GSCOC_T00019213001 (A0A068V8D4)
  L-aspartate + ATP = 4-phospho-L-aspartate + ADP [RHEA:23776]
Step 1 of 4: aspartate kinase (EC 2.7.2.4); homoserine dehydrogenase (EC 1.1.1.3). Genes: GSCOC_T00034364001 (A0A068TZW9)
  L-aspartate + ATP = 4-phospho-L-aspartate + ADP [RHEA:23776]
  L-homoserine + NADP(+) = L-aspartate 4-semialdehyde + NADPH + H(+) [RHEA:15761]
Step 3 of 4: 4-hydroxy-tetrahydrodipicolinate synthase (EC 4.3.3.7). Genes: GSCOC_T00005159001 (A0A068VFC3)
  L-aspartate 4-semialdehyde + pyruvate = (2S,4S)-4-hydroxy-2,3,4,5-tetrahydrodipicolinate + H2O + H(+) [RHEA:34171]

Sub-pathway: DL-2,6-diaminopimelate from LL-2,6-diaminopimelate
Step 1 of 1: diaminopimelate epimerase (EC 5.1.1.7). Genes: GSCOC_T00023578001 (A0A068UDU8)
  (2S,6S)-2,6-diaminopimelate = meso-2,6-diaminopimelate [RHEA:15393]

Pathway: L-lysine biosynthesis via DAP pathway (amino-acid biosynthesis) in Coffea canephora.
